A KEGG organism pathway
Organism: Fervidibacillus albus (Prokaryotes > Bacteria > Bacilli > Fervidibacillus)
Derived from the reference map by orthology, which does not show that the pathway is active here.
Only part of this genome's gene assignments is listed here.

[Reactions]
* UDP-N-acetyl-3-(1-carboxyvinyl)-D-glucosamine => UDP-N-acetylmuramate. UDP-N-acetylmuramate + NAD+ <=> UDP-N-acetyl-3-(1-carboxyvinyl)-D-glucosamine + NADH + H+ (R03191, EC 1.3.1.98). Catalysed by UDP-N-acetylmuramate dehydrogenase: murB (OE104_12120).
* UDP-N-acetylmuramate => UDP-N-acetylmuramoyl-L-alanine. ATP + UDP-N-acetylmuramate + L-Alanine <=> ADP + Orthophosphate + UDP-N-acetylmuramoyl-L-alanine (R03193, EC 6.3.2.8). Catalysed by UDP-N-acetylmuramate--alanine ligase: murC (OE104_01765).
* UDP-N-acetylmuramoyl-L-alanine => UDP-N-acetylmuramoyl-L-alanyl-D-glutamate. ATP + UDP-N-acetylmuramoyl-L-alanine + D-Glutamate <=> ADP + Orthophosphate + UDP-N-acetylmuramoyl-L-alanyl-D-glutamate (R02783, EC 6.3.2.9). Catalysed by UDP-N-acetylmuramoylalanine--D-glutamate ligase: murD (OE104_04755).
* UDP-N-acetylmuramoyl-L-alanyl-gamma-D-glutamyl-L-lysine + D-Alanyl-D-alanine => UDPMurNAc(oyl-L-Ala-D-gamma-Glu-L-Lys-D-Ala-D-Ala). ATP + UDP-N-acetylmuramoyl-L-alanyl-gamma-D-glutamyl-L-lysine + D-Alanyl-D-alanine <=> ADP + Orthophosphate + UDPMurNAc(oyl-L-Ala-D-gamma-Glu-L-Lys-D-Ala-D-Ala) (R04573, EC 6.3.2.10). Catalysed by UDP-N-acetylmuramoyl-tripeptide--D-alanyl-D-alanine ligase: OE104_11855.
* UDPMurNAc(oyl-L-Ala-D-gamma-Glu-L-Lys-D-Ala-D-Ala) + di-trans,poly-cis-Undecaprenyl phosphate => MurAc(oyl-L-Ala-D-gamma-Glu-L-Lys-D-Ala-D-Ala)-diphospho-undecaprenol. UDPMurNAc(oyl-L-Ala-D-gamma-Glu-L-Lys-D-Ala-D-Ala) + di-trans,poly-cis-Undecaprenyl phosphate <=> UMP + MurAc(oyl-L-Ala-D-gamma-Glu-L-Lys-D-Ala-D-Ala)-diphospho-undecaprenol (R05629, EC 2.7.8.13). Catalysed by phospho-N-acetylmuramoyl-pentapeptide-transferase: mraY (OE104_04750).
* MurAc(oyl-L-Ala-D-gamma-Glu-L-Lys-D-Ala-D-Ala)-diphospho-undecaprenol => Undecaprenyl-diphospho-N-acetylmuramoyl-(N-acetylglucosamine)-L-alanyl-gamma-D-glutamyl-L-lysyl-D-alanyl-D-alanine. MurAc(oyl-L-Ala-D-gamma-Glu-L-Lys-D-Ala-D-Ala)-diphospho-undecaprenol + UDP-N-acetyl-alpha-D-glucosamine <=> Undecaprenyl-diphospho-N-acetylmuramoyl-(N-acetylglucosamine)-L-alanyl-gamma-D-glutamyl-L-lysyl-D-alanyl-D-alanine + UDP (R05662, EC 2.4.1.227). Catalysed by UDP-N-acetylglucosamine--N-acetylmuramyl-(pentapeptide) pyrophosphoryl-undecaprenol N-acetylglucosamine transferase: murG (OE104_04765).
* UDP-N-acetylmuramoyl-L-alanyl-gamma-D-glutamyl-meso-2,6-diaminopimelate + D-Alanyl-D-alanine => UDP-N-acetylmuramoyl-L-alanyl-D-glutamyl-6-carboxy-L-lysyl-D-alanyl-D-alanine. ATP + UDP-N-acetylmuramoyl-L-alanyl-gamma-D-glutamyl-meso-2,6-diaminopimelate + D-Alanyl-D-alanine <=> ADP + Orthophosphate + UDP-N-acetylmuramoyl-L-alanyl-D-glutamyl-6-carboxy-L-lysyl-D-alanyl-D-alanine (R04617, EC 6.3.2.10). Catalysed by UDP-N-acetylmuramoyl-tripeptide--D-alanyl-D-alanine ligase: OE104_11855.
* UDP-N-acetylmuramoyl-L-alanyl-D-glutamyl-6-carboxy-L-lysyl-D-alanyl-D-alanine + di-trans,poly-cis-Undecaprenyl phosphate => Undecaprenyl-diphospho-N-acetylmuramoyl-L-alanyl-D-glutamyl-meso-2,6-diaminopimeloyl-D-alanyl-D-alanine. UDP-N-acetylmuramoyl-L-alanyl-D-glutamyl-6-carboxy-L-lysyl-D-alanyl-D-alanine + di-trans,poly-cis-Undecaprenyl phosphate <=> UMP + Undecaprenyl-diphospho-N-acetylmuramoyl-L-alanyl-D-glutamyl-meso-2,6-diaminopimeloyl-D-alanyl-D-alanine (R05630, EC 2.7.8.13). Catalysed by phospho-N-acetylmuramoyl-pentapeptide-transferase: mraY.
* Undecaprenyl-diphospho-N-acetylmuramoyl-L-alanyl-D-glutamyl-meso-2,6-diaminopimeloyl-D-alanyl-D-alanine => Undecaprenyl-diphospho-N-acetylmuramoyl-(N-acetylglucosamine)-L-alanyl-D-glutamyl-meso-2,6-diaminopimeloyl-D-alanyl-D-alanine. Undecaprenyl-diphospho-N-acetylmuramoyl-L-alanyl-D-glutamyl-meso-2,6-diaminopimeloyl-D-alanyl-D-alanine + UDP-N-acetyl-alpha-D-glucosamine <=> Undecaprenyl-diphospho-N-acetylmuramoyl-(N-acetylglucosamine)-L-alanyl-D-glutamyl-meso-2,6-diaminopimeloyl-D-alanyl-D-alanine + UDP (R05032, EC 2.4.1.227). Catalysed by UDP-N-acetylglucosamine--N-acetylmuramyl-(pentapeptide) pyrophosphoryl-undecaprenol N-acetylglucosamine transferase: murG.
* UDP-N-acetyl-3-(1-carboxyvinyl)-D-glucosamine => UDP-N-acetylmuramate. UDP-N-acetylmuramate + NADP+ <=> UDP-N-acetyl-3-(1-carboxyvinyl)-D-glucosamine + NADPH + H+ (R03192, EC 1.3.1.98). Catalysed by UDP-N-acetylmuramate dehydrogenase: murB.
* D-Alanine <=> D-Alanyl-D-alanine. ATP + 2 D-Alanine <=> ADP + Orthophosphate + D-Alanyl-D-alanine (R01150, EC 6.3.2.4). Catalysed by D-alanine-D-alanine ligase: OE104_11860.
* di-trans,poly-cis-Undecaprenyl diphosphate => di-trans,poly-cis-Undecaprenyl phosphate. di-trans,poly-cis-Undecaprenyl diphosphate + H2O <=> di-trans,poly-cis-Undecaprenyl phosphate + Orthophosphate (R05627, EC 3.6.1.27). Catalysed by undecaprenyl-diphosphatase: OE104_06315.

[Other genes on the map]
* spoVE (OE104_04760): stage V sporulation protein E [K03588; EC 2.4.99.28]
* OE104_07265: FtsW/RodA/SpoVE family cell cycle protein [K03588; EC 2.4.99.28]
* OE104_01835: penicillin-binding protein [K03693]
* OE104_04520: PBP1A family penicillin-binding protein [K05366; EC 2.4.99.28, 3.4.16.4]
* OE104_04730: penicillin-binding protein [K08724]

Name of this pathway: Peptidoglycan biosynthesis - Fervidibacillus albus
KEGG pathway faf00550
Class: Metabolism > Glycan biosynthesis and metabolism
